Organism: Siccibacter colletis YSD YN2, genome GCF_025914095.1 (Gammaproteobacteria); 7 of 9 orthologous groups of one pathway present.

- UbiC, Chorismate lyase (COG3161; EC 4.1.3.40): KFZ77_RS17755 (WP_264384945.1, 169 aa)
- UbiA, 4-hydroxybenzoate polyprenyltransferase (COG0382; EC 2.5.1.39): KFZ77_RS17750 (WP_031521383.1, 290 aa)
- UbiD, 3-polyprenyl-4-hydroxybenzoate decarboxylase catalytic subunit (COG0043; EC 4.1.1.98): KFZ77_RS18785 (WP_264385046.1, 491 aa)
- UbiX, 3-polyprenyl-4-hydroxybenzoate decarboxylase partner subunit (COG0163; EC 2.5.1.129): KFZ77_RS13705 (WP_264384510.1, 189 aa)
- UbiH, 2-polyprenyl-6-methoxyphenol hydroxylase (COG0654; EC 1.14.13.240): KFZ77_RS05480 (WP_264385662.1, 391 aa), KFZ77_RS16190 (WP_264384783.1, 400 aa), KFZ77_RS16195 (WP_264384784.1, 392 aa)
- AarF, Probable protein kinase of UbiI (COG0661): KFZ77_RS18820 (WP_031523687.1, 546 aa)
- UbiG, 2-polyprenyl-6-hydroxyphenol methylase (COG2227; EC 2.1.1.222): KFZ77_RS09820 (WP_264384038.1, 197 aa), KFZ77_RS13425 (WP_031520627.1, 242 aa)
Not found in this genome: COQ7 (COG2941), COQ4 (COG5031)

Pathway or system: Ubiquinone biosynthesis.
